Pentose phosphate pathway in Tenacibaculum soleae UCD KL19
Subsystem of EMBL GEMs Tenacibaculum soleae UCD KL19, a genome-scale metabolic model of Tenacibaculum soleae UCD KL19. It holds 7 reactions and 7 genes.
The model file names no subsystems; reactions are grouped by the subsystem or pathway that their identifiers have in BiGG, VMH, KEGG or MetaCyc, so a group may be only a fragment of its pathway.

1. Ribose-5-phosphate isomerase (RPI), EC 5.3.1.6
   Alpha-D-Ribose 5-phosphate <=> D-Ribulose 5-phosphate  (cytosol)
   Genes: WP_068702021.1

2. Ribulose 5-phosphate 3-epimerase (RPE), EC 5.1.3.1
   D-Ribulose 5-phosphate <=> D-Xylulose 5-phosphate  (cytosol)
   Genes: WP_068701307.1

3. Transketolase (TKT1), EC 2.2.1.1
   Alpha-D-Ribose 5-phosphate + D-Xylulose 5-phosphate <=> Glyceraldehyde 3-phosphate + Sedoheptulose 7-phosphate  (cytosol)
   Genes: WP_068705064.1 and WP_068705282.1

4. Transaldolase (TALA), EC 2.2.1.2
   Glyceraldehyde 3-phosphate + Sedoheptulose 7-phosphate <=> D-Erythrose 4-phosphate + D-Fructose 6-phosphate  (cytosol)
   Genes: WP_068704394.1

5. Sedoheptulose 1,7-bisphosphate D-glyceraldehyde-3-phosphate-lyase (FBA3), EC 4.1.2.13
   Sedoheptulose 1,7-bisphosphate <=> Dihydroxyacetone phosphate + D-Erythrose 4-phosphate  (cytosol)
   Genes: WP_068703002.1

6. Transketolase (TKT2), EC 2.2.1.1
   D-Erythrose 4-phosphate + D-Xylulose 5-phosphate <=> D-Fructose 6-phosphate + Glyceraldehyde 3-phosphate  (cytosol)
   Genes: WP_068705064.1 and WP_068705282.1

7. Phosphofructokinase (s7p) (PFK_3), EC 2.7.1.11
   ATP + Sedoheptulose 7-phosphate => ADP + H+ + Sedoheptulose 1,7-bisphosphate  (cytosol)
   Genes: WP_068704173.1